# Glycerophospholipid metabolism - Leishmania martiniquensis
KEGG pathway lmat00564
Organism: Leishmania martiniquensis (Eukaryotes > Protists > Euglenozoa > Kinetoplasts)
Derived from the reference map by orthology, which does not show that the pathway is active here.
Class: Metabolism > Lipid metabolism

[Phosphatidylcholine (PC) biosynthesis, PE => PC (module M00091, complete in this genome)]
Step 1: Phosphatidylethanolamine => Phosphatidyl-N-methylethanolamine. S-Adenosyl-L-methionine + Phosphatidylethanolamine <=> S-Adenosyl-L-homocysteine + Phosphatidyl-N-methylethanolamine (R02056, EC 2.1.1.17). Catalysed by phosphatidylethanolamine/phosphatidyl-N-methylethanolamine N-methyltransferase: LSCM1_01536 (92511655); phosphatidylethanolamine N-methyltransferase: LSCM1_01630 (92511743).
Step 2: Phosphatidyl-N-methylethanolamine => Phosphatidyl-N-dimethylethanolamine. S-Adenosyl-L-methionine + Phosphatidyl-N-methylethanolamine <=> S-Adenosyl-L-homocysteine + Phosphatidyl-N-dimethylethanolamine (R03424, EC 2.1.1.71). Catalysed by phosphatidylethanolamine/phosphatidyl-N-methylethanolamine N-methyltransferase: LSCM1_01536.
Step 3: Phosphatidyl-N-dimethylethanolamine => Phosphatidylcholine. S-Adenosyl-L-methionine + Phosphatidyl-N-dimethylethanolamine <=> S-Adenosyl-L-homocysteine + Phosphatidylcholine (R01320, EC 2.1.1.71). Catalysed by phosphatidylethanolamine/phosphatidyl-N-methylethanolamine N-methyltransferase: LSCM1_01536.

[Phosphatidylethanolamine (PE) biosynthesis, ethanolamine => PE (module M00092, partly present)]
Step 1: Ethanolamine => Ethanolamine phosphate. Reaction R01468. No gene is listed for this step.
Step 2: Ethanolamine phosphate => CDP-ethanolamine. CTP + Ethanolamine phosphate <=> Diphosphate + CDP-ethanolamine (R02038, EC 2.7.7.14). Catalysed by ethanolamine-phosphate cytidylyltransferase: LSCM1_01731 (92511843).
Step 3: CDP-ethanolamine => Phosphatidylethanolamine. CDP-ethanolamine + 1,2-Diacyl-sn-glycerol <=> CMP + Phosphatidylethanolamine (R02057, EC 2.7.8.1). Catalysed by ethanolaminephosphotransferase: LSCM1_00624 (92510781).

[Phosphatidylethanolamine (PE) biosynthesis, PA => PS => PE (module M00093, partly present)]
Step 1: Phosphatidate => CDP-diacylglycerol. CTP + Phosphatidate <=> Diphosphate + CDP-diacylglycerol (R01799, EC 2.7.7.41). Catalysed by phosphatidate cytidylyltransferase: LSCM1_04170 (92514203).
Step 2: CDP-diacylglycerol => Phosphatidylserine. Reaction R01800. No gene is listed for this step.
Step 3: Phosphatidylserine => Phosphatidylethanolamine. Phosphatidylserine <=> Phosphatidylethanolamine + CO2 (R02055, EC 4.1.1.65). Catalysed by phosphatidylserine decarboxylase: LSCM1_01223 (92511358).

[Further reactions]
  Phosphatidate => 1,2-Diacyl-sn-glycerol. Phosphatidate + H2O <=> 1,2-Diacyl-sn-glycerol + Orthophosphate (R02239, EC 3.1.3.4). Catalysed by phospholipid phosphatase: LSCM1_06689 (92516611); phosphatidate phosphatase LPIN: LSCM1_07991 (92517850).
  1,2-Diacyl-sn-glycerol => Phosphatidate. ATP + 1,2-Diacyl-sn-glycerol <=> ADP + Phosphatidate (R02240, EC 2.7.1.107). Catalysed by diacylglycerol kinase (ATP): LSCM1_01298 (92511432).
  sn-Glycero-3-phosphocholine => sn-Glycerol 3-phosphate + Choline. sn-Glycero-3-phosphocholine + H2O <=> Choline + sn-Glycerol 3-phosphate (R01030, EC 3.1.4.46). Catalysed by glycerophosphoryl diester phosphodiesterase: LSCM1_00631 (92510788).
  sn-Glycerol 3-phosphate <=> Glycerone phosphate. sn-Glycerol 3-phosphate + NAD+ <=> Glycerone phosphate + NADH + H+ (R00842, EC 1.1.1.8). Catalysed by glycerol-3-phosphate dehydrogenase (NAD+): LSCM1_07048 (92516949).
  Glycerone phosphate => Acylglycerone phosphate. Acyl-CoA + Glycerone phosphate <=> CoA + Acylglycerone phosphate (R01013, EC 2.3.1.42). Catalysed by glyceronephosphate O-acyltransferase: LSCM1_02165 (92512264).
  sn-Glycerol 3-phosphate <=> Glycerone phosphate. sn-Glycerol 3-phosphate + FAD <=> Glycerone phosphate + FADH2 (R00848, EC 1.1.5.3). Catalysed by glycerol-3-phosphate dehydrogenase: LSCM1_03035 (92513100), LSCM1_06389 (92516331).
  sn-Glycerol 3-phosphate => 1-Acyl-sn-glycerol 3-phosphate. sn-Glycerol 3-phosphate + Acyl-CoA <=> 1-Acyl-sn-glycerol 3-phosphate + CoA (R00851, EC 2.3.1.15). Catalysed by glycerol-3-phosphate O-acyltransferase / dihydroxyacetone phosphate acyltransferase: LSCM1_08048 (92517903).
  Phosphatidylethanolamine => Ethanolamine phosphate + 1,2-Diacyl-sn-glycerol. Phosphatidylethanolamine + H2O <=> 1,2-Diacyl-sn-glycerol + Ethanolamine phosphate (R02052, EC 3.1.4.62). Catalysed by sphingomyelin synthase / ceramide phosphoethanolamine synthase / phosphatidylethanolamine phospholipase C: LSCM1_01259 (92511393).
  sn-Glycero-3-phosphoethanolamine => Ethanolamine + sn-Glycerol 3-phosphate. sn-Glycero-3-phosphoethanolamine + H2O <=> Ethanolamine + sn-Glycerol 3-phosphate (R01470, EC 3.1.4.46). Catalysed by glycerophosphoryl diester phosphodiesterase: LSCM1_00631.
  CDP-diacylglycerol => Phosphatidylglycerophosphate. CDP-diacylglycerol + sn-Glycerol 3-phosphate <=> CMP + Phosphatidylglycerophosphate (R01801, EC 2.7.8.5). Catalysed by CDP-diacylglycerol---glycerol-3-phosphate 3-phosphatidyltransferase: LSCM1_07276 (92517167).
  CDP-diacylglycerol => 1-Phosphatidyl-D-myo-inositol. CDP-diacylglycerol + myo-Inositol <=> CMP + 1-Phosphatidyl-D-myo-inositol (R01802, EC 2.7.8.11). Catalysed by CDP-diacylglycerol--inositol 3-phosphatidyltransferase: LSCM1_04262 (92514286).

[Modules complete in this genome]
  Phosphatidylcholine (PC) biosynthesis, PE => PC (M00091)
